Organism: Junco hyemalis. Proteins placed by automatic annotation (unreviewed entries).

Sub-pathway: 5-amino-1-(5-phospho-D-ribosyl)imidazole from N(2)-formyl-N(1)-(5-phospho-D-ribosyl)glycinamide
Step 2 of 2: phosphoribosylformylglycinamidine cyclo-ligase (EC 6.3.3.1); phosphoribosylamine--glycine ligase (EC 6.3.4.13); phosphoribosylglycinamide formyltransferase 1 (EC 2.1.2.2). Genes: ENSJHYG00000003893.1 (A0A8C5NJX8)
  2-formamido-N(1)-(5-O-phospho-beta-D-ribosyl)acetamidine + ATP = 5-amino-1-(5-phospho-beta-D-ribosyl)imidazole + ADP + phosphate + H(+) [RHEA:23032]
  5-phospho-beta-D-ribosylamine + glycine + ATP = N(1)-(5-phospho-beta-D-ribosyl)glycinamide + ADP + phosphate + H(+) [RHEA:17453]
  N(1)-(5-phospho-beta-D-ribosyl)glycinamide + (6R)-10-formyltetrahydrofolate = N(2)-formyl-N(1)-(5-phospho-beta-D-ribosyl)glycinamide + (6S)-5,6,7,8-tetrahydrofolate + H(+) [RHEA:15053]

Sub-pathway: 5-amino-1-(5-phospho-D-ribosyl)imidazole-4-carboxamide from 5-amino-1-(5-phospho-D-ribosyl)imidazole-4-carboxylate
Step 2 of 2: adenylosuccinate lyase (EC 4.3.2.2). Genes: ENSJHYG00000003496.1 (A0A8C5IK20)
  (2S)-2-[5-amino-1-(5-phospho-beta-D-ribosyl)imidazole-4-carboxamido]succinate = 5-amino-1-(5-phospho-beta-D-ribosyl)imidazole-4-carboxamide + fumarate [RHEA:23920]
  N(6)-(1,2-dicarboxyethyl)-AMP = fumarate + AMP [RHEA:16853]

Sub-pathway: IMP from 5-formamido-1-(5-phospho-D-ribosyl)imidazole-4-carboxamide
Step 1 of 1: IMP cyclohydrolase (EC 3.5.4.10); phosphoribosylaminoimidazolecarboxamide formyltransferase (EC 2.1.2.3). Genes: ENSJHYG00000003338.1 (A0A8C5IGI8)
  IMP + H2O = 5-formamido-1-(5-phospho-D-ribosyl)imidazole-4-carboxamide [RHEA:18445]
  (6R)-10-formyltetrahydrofolate + 5-amino-1-(5-phospho-beta-D-ribosyl)imidazole-4-carboxamide = 5-formamido-1-(5-phospho-D-ribosyl)imidazole-4-carboxamide + (6S)-5,6,7,8-tetrahydrofolate [RHEA:22192]
  10-formyldihydrofolate + 5-amino-1-(5-phospho-beta-D-ribosyl)imidazole-4-carboxamide = 5-formamido-1-(5-phospho-D-ribosyl)imidazole-4-carboxamide + 7,8-dihydrofolate [RHEA:59144]

Sub-pathway: N(1)-(5-phospho-D-ribosyl)glycinamide from 5-phospho-alpha-D-ribose 1-diphosphate
Step 1 of 2: amidophosphoribosyltransferase (EC 2.4.2.14). Genes: ENSJHYG00000007910.1 (A0A8C5IYP1)
  5-phospho-beta-D-ribosylamine + L-glutamate + diphosphate = 5-phospho-alpha-D-ribose 1-diphosphate + L-glutamine + H2O [RHEA:14905]

Not placed at a step:
Other members. Genes: ENSJHYG00000003866.1 (A0A8C5IJN0), ENSJHYG00000007922.1 (A0A8C5IWF7)

Pathway: IMP biosynthesis via de novo pathway (purine metabolism) in Junco hyemalis.
